Organism: Rhodococcus jostii RHA1, genome GCF_000014565.1 (Actinomycetota); 1 of 11 orthologous groups of one pathway present.

- EspG, Type VII secretion-associated protein EspG (COG6054): RHA1_RS07820 (WP_011594559.1, 221 aa), RHA1_RS11485 (WP_011595112.1, 249 aa), RHA1_RS19610 (WP_011596548.1, 284 aa), RHA1_RS21800 (WP_011596868.1, 253 aa)
Not found in this genome: EccA (COG1223), EccB (COG6049), EccC (COG6062), EccE (COG6050), EspE (COG6052), EspF (COG6053), EspH (COG6055), EspJ (COG6056), EspK (COG6057), EssA (COG6051)

Pathway or system: Type VII secretion system.
